Organism: Coprobacter secundus subsp. similis. Proteins placed by automatic annotation (unreviewed entries).

Sub-pathway: phenylpyruvate from prephenate
Step 1 of 1: prephenate dehydratase (EC 4.2.1.51). Genes: Cop2CBH44_07040 (A0A7G1HV03)
  prephenate + H(+) = 3-phenylpyruvate + CO2 + H2O [RHEA:21648]

Pathway: L-phenylalanine biosynthesis (amino-acid biosynthesis) in Coprobacter secundus subsp. similis.
